# beta-Lactam resistance - Streptomyces chartreusis
KEGG pathway scha01501
Organism: Streptomyces chartreusis (Prokaryotes > Bacteria > Actinomycetota > Streptomyces)
The steps and any description are KEGG's general ones. This genome's genes are matched to them by orthology.
Class: Human Diseases > Drug resistance: antimicrobial

Interactions and regulation (reference wiring, genes placed by orthology)
  bla inhibits beta-Lactam antibiotics.
  beta-Lactam antibiotics inhibits CP983_15425 [mrcA], mrdA and CP983_31850 [ftsI].
  beta-Lactam antibiotics indirectly activates CP983_15160 [oppA] group (CP983_15160 [oppA], CP983_15155 [oppB], CP983_15150 [oppC], CP983_15145 [oppD], CP983_15140 [oppF]).
  beta-Lactam antibiotics activates CP983_17975 [blaR1].
  CP983_15160 [oppA] group indirectly activates CP983_10190 [nagZ]/CP983_14490 [nagZ]/CP983_27525 [nagZ].

Genes
  CP983_10190: glycoside hydrolase family 3 protein [K01207; EC 3.2.1.52]
  CP983_14490: glycoside hydrolase family 3 protein [K01207; EC 3.2.1.52]
  CP983_27525: glycoside hydrolase family 3 protein [K01207; EC 3.2.1.52]
  CP983_15160: ABC transporter substrate-binding protein [K15580]
  CP983_15155: ABC transporter permease [K15581]
  CP983_15150: ABC transporter permease [K15582]
  CP983_15145: ABC transporter ATP-binding protein [K15583]
  CP983_15140: dipeptide ABC transporter ATP-binding protein [K10823]
  CP983_17975: M56 family peptidase [K02172]
  bla (CP983_29205): class A beta-lactamase [K17836; EC 3.5.2.6]
  CP983_15425: penicillin-binding protein [K05366; EC 2.4.99.28, 3.4.16.4]
  mrdA (CP983_28540): penicillin-binding protein 2 [K05515; EC 3.4.16.4]
  CP983_31850: penicillin-binding protein 2 [K03587; EC 3.4.16.4]
